Arginine and proline metabolism in Naumovozyma castellii
Subsystem of Naumovozyma_castellii (Yeast-Species-GEMs, models), a genome-scale metabolic model of Naumovozyma castellii. It holds 28 reactions and 17 genes.

- acetaldehyde + H2O + NAD -> acetate + 2 H+ + NADH in the mitochondrion. aldehyde dehydrogenase (acetylaldehyde, NAD) (EC 1.2.1.5), encoded by G0VCK2_NAUCC or G0VJM5_NAUCC or G0VFZ0_NAUCC. KEGG R00710; MetaNetX MNXR95749.
- acetaldehyde + H2O + NADP(+) -> acetate + 2 H+ + NADPH in the mitochondrion. aldehyde dehydrogenase (acetylaldehyde, NADP) (EC 1.2.1.5), encoded by G0VCK2_NAUCC or G0VJM5_NAUCC or G0VFZ0_NAUCC. KEGG R00711; MetaNetX MNXR95750.
- H2O + indol-3-ylacetaldehyde + NAD -> 2 H+ + indole-3-acetate + NADH in the mitochondrion. aldehyde dehydrogenase (indole-3-acetaldehyde, NAD) (EC 1.2.1.5), encoded by G0VCK2_NAUCC or G0VJM5_NAUCC or G0VFZ0_NAUCC. KEGG R02678; MetaNetX MNXR95744.
- H2O + indol-3-ylacetaldehyde + NADP(+) -> 2 H+ + indole-3-acetate + NADPH in the mitochondrion. aldehyde dehydrogenase (indole-3-acetaldehyde, NADP) (EC 1.2.1.5), encoded by G0VCK2_NAUCC or G0VJM5_NAUCC or G0VFZ0_NAUCC. MetaNetX MNXR95746.
- 4-aminobutanal + H2O + NAD -> gamma-aminobutyrate + 2 H+ + NADH in the mitochondrion. Aminobutyraldehyde dehydrogenase (EC 1.2.1.5), encoded by G0VCK2_NAUCC or G0VJM5_NAUCC or G0VFZ0_NAUCC. KEGG R02549; MetaNetX MNXR95191.
- H2O + L-arginine -> ornithine + urea in the cytoplasm. arginase (EC 3.5.3.1), encoded by G0VCG1_NAUCC. MetaNetX MNXR95945.
- H+ + ornithine -> CO2 + putrescine in the cytoplasm. ornithine decarboxylase (EC 4.1.1.17), encoded by G0V5T4_NAUCC. MetaNetX MNXR102209.
- putrescine + S-adenosylmethioninamine -> 5'-S-methyl-5'-thioadenosine + H+ + spermidine in the cytoplasm. spermidine synthase (EC 2.5.1.16), encoded by G0VJU5_NAUCC. KEGG R01920; MetaNetX MNXR95860.
- S-adenosylmethioninamine + spermidine -> 5'-S-methyl-5'-thioadenosine + H+ + spermine in the cytoplasm. spermine synthase (EC 2.5.1.22), encoded by G0VCU1_NAUCC. KEGG R02869; MetaNetX MNXR96042.
- H2O + oxygen + spermine -> 3-aminopropanal + hydrogen peroxide + spermidine in the cytoplasm. poylamine oxidase (EC 1.5.3.17), encoded by G0V8N2_NAUCC. MetaNetX MNXR103059.
- 2-oxoglutarate + ornithine -> L-glutamate + L-glutamic 5-semialdehyde in the cytoplasm. ornithine transaminase (EC 2.6.1.13), encoded by G0VKY5_NAUCC. MetaNetX MNXR102220.
- 2-oxoglutarate + L-aspartate <-> L-glutamate + oxaloacetate in the cytoplasm. aspartate transaminase (EC 2.6.1.1), encoded by G0V683_NAUCC or G0V6N5_NAUCC. KEGG R00355; MetaNetX MNXR96079.
- ATP + L-glutamate -> ADP + L-gamma-glutamyl phosphate in the cytoplasm. glutamate 5-kinase (EC 2.7.2.11), encoded by NCAS0A01340 or G0VGY0_NAUCC. KEGG R00239; MetaNetX MNXR100277.
- H+ + L-gamma-glutamyl phosphate + NADPH -> L-glutamic 5-semialdehyde + NADP(+) + phosphate in the cytoplasm. glutamate-5-semialdehyde dehydrogenase (EC 1.2.1.41), encoded by G0VJM7_NAUCC. KEGG R03313; MetaNetX MNXR99896.
- acetaldehyde + H2O + NADP(+) -> acetate + 2 H+ + NADPH in the cytoplasm. aldehyde dehydrogenase (acetaldehyde, NADP) (EC 1.2.1.4), encoded by G0VCK2_NAUCC or G0VJM5_NAUCC or G0VFZ0_NAUCC. KEGG R00711; MetaNetX MNXR95750.
- H2O + indol-3-ylacetaldehyde + NADP(+) -> 2 H+ + indole-3-acetate + NADPH in the cytoplasm. aldehyde dehydrogenase (indole-3-acetaldehyde, NADP) (EC 1.2.1.4), encoded by G0VCK2_NAUCC or G0VJM5_NAUCC or G0VFZ0_NAUCC. MetaNetX MNXR95746.
- cytosine + H+ + H2O -> ammonium + uracil in the cytoplasm. cytosine deaminase (EC 3.5.4.1), encoded by G0V869_NAUCC. MetaNetX MNXR96927.
- 2-oxoglutarate + erythro-4-hydroxy-L-glutamic acid -> 4-hydroxy-2-oxoglutarate + L-glutamate in the cytoplasm. L-erythro-4-hydroxyglutamate:2-oxoglutarate aminotransferase (EC 2.6.1.1), encoded by G0V683_NAUCC. MetaNetX MNXR97908.
- 1-pyrroline-3-hydroxy-5-carboxylic acid + 2 H+ + NADPH -> L-proline + NADP(+) in the cytoplasm. L-hydroxyproline reductase (NADP) (EC 1.5.1.2), encoded by G0V9A6_NAUCC. KEGG R03293; MetaNetX MNXR100699.
- H2O + N(1)-acetylspermine + oxygen -> 3-aminopropanal + hydrogen peroxide + N(1)-acetylspermidine in the cytoplasm. poylamine oxidase (EC 1.5.3.17), encoded by G0V8N2_NAUCC. MetaNetX MNXR103058.
- H2O + N(1)-acetylspermidine + oxygen -> 3-aminopropanal + hydrogen peroxide + N-acetylputrescine in the cytoplasm. polyamine oxidase (EC 1.5.3.17), encoded by G0V8N2_NAUCC. MetaNetX MNXR103057.
- FAD + L-proline -> 1-pyrroline-5-carboxylate + FADH2 in the mitochondrion. proline oxidase (NAD) (EC 1.5.5.2), encoded by G0VCU5_NAUCC. MetaNetX MNXR103187.
- 1-pyrroline-5-carboxylate + 2 H+ + NADPH -> L-proline + NADP(+) in the cytoplasm. pyrroline-5-carboxylate reductase (EC 1.5.1.2), encoded by G0V9A6_NAUCC. MetaNetX MNXR102302.
- L-glutamate + oxaloacetate -> 2-oxoglutarate + L-aspartate in the mitochondrion. aspartate transaminase (EC 2.6.1.1), encoded by G0V6N5_NAUCC. KEGG R00355; MetaNetX MNXR96079.
- 2-oxoglutarate + erythro-4-hydroxy-L-glutamic acid -> 4-hydroxy-2-oxoglutarate + L-glutamate in the mitochondrion. L-erythro-4-hydroxyglutamate:2-oxoglutarate aminotransferase (EC 2.6.1.1), encoded by G0V6N5_NAUCC. MetaNetX MNXR97908.
- 2-oxoglutarate + L-aspartate <-> L-glutamate + oxaloacetate in the peroxisome. aspartate transaminase (EC 2.6.1.1), encoded by G0V683_NAUCC. KEGG R00355; MetaNetX MNXR96079.
- 3-(4-hydroxyphenyl)pyruvate + L-glutamate -> 2-oxoglutarate + L-tyrosine in the peroxisome. tyrosine transaminase (EC 2.6.1.1), encoded by G0V683_NAUCC. KEGG R00734; MetaNetX MNXR105000.
- 2-oxoglutarate + erythro-4-hydroxy-L-glutamic acid -> 4-hydroxy-2-oxoglutarate + L-glutamate in the peroxisome. L-erythro-4-hydroxyglutamate:2-oxoglutarate aminotransferase (EC 2.6.1.1), encoded by G0V683_NAUCC. MetaNetX MNXR97908.

Genes: G0VCK2_NAUCC, G0VJM5_NAUCC, G0VFZ0_NAUCC, G0VCG1_NAUCC, G0V683_NAUCC, G0V6N5_NAUCC, G0V869_NAUCC, NCAS0A01340, G0VGY0_NAUCC, G0VJM7_NAUCC, G0V9A6_NAUCC, G0V5T4_NAUCC, G0VKY5_NAUCC, G0V8N2_NAUCC, G0VCU5_NAUCC, G0VJU5_NAUCC, G0VCU1_NAUCC